Pathway: Inositol phosphate metabolism - Marinibacterium anthonyi
KEGG pathway manh00562
Organism: Marinibacterium anthonyi (Prokaryotes > Bacteria > Alphaproteobacteria > Marinibacterium)
Derived from the reference map by orthology, which does not show that the pathway is active here.
Class: Metabolism > Carbohydrate metabolism

Reactions:
1D-myo-Inositol 3-phosphate => myo-Inositol. 1D-myo-Inositol 3-phosphate + H2O <=> myo-Inositol + Orthophosphate (R01187, EC 3.1.3.25). Catalysed by myo-inositol-1(or 4)-monophosphatase: suhB_1 (LA6_000281), suhB_2 (LA6_001245).
Inositol 1-phosphate => myo-Inositol. Inositol 1-phosphate + H2O <=> myo-Inositol + Orthophosphate (R01185, EC 3.1.3.25). Catalysed by myo-inositol-1(or 4)-monophosphatase: suhB_1, suhB_2.
myo-Inositol <=> 2,4,6/3,5-Pentahydroxycyclohexanone. myo-Inositol + NAD+ <=> 2,4,6/3,5-Pentahydroxycyclohexanone + NADH + H+ (R01183, EC 1.1.1.18). Catalysed by myo-inositol 2-dehydrogenase / D-chiro-inositol 1-dehydrogenase: idhA_2 (LA6_006285).
2,4,6/3,5-Pentahydroxycyclohexanone <=> 3D-3,5/4-Trihydroxycyclohexane-1,2-dione. 2,4,6/3,5-Pentahydroxycyclohexanone <=> 3D-3,5/4-Trihydroxycyclohexane-1,2-dione + H2O (R02782, EC 4.2.1.44). Catalysed by inosose dehydratase: iolE_2 (LA6_006278).
2-Deoxy-5-keto-D-gluconic acid => 2-Deoxy-5-keto-D-gluconic acid 6-phosphate. 2-Deoxy-5-keto-D-gluconic acid + ATP <=> 2-Deoxy-5-keto-D-gluconic acid 6-phosphate + ADP (R05661, EC 2.7.1.92). Catalysed by 5-dehydro-2-deoxygluconokinase: iolC_2 (LA6_006280).
3-Oxopropanoate => Acetyl-CoA. 3-Oxopropanoate + CoA + NAD+ <=> Acetyl-CoA + CO2 + NADH + H+ (R00705, EC 1.2.1.18, 1.2.1.27). Catalysed by malonate-semialdehyde dehydrogenase (acetylating) / methylmalonate-semialdehyde dehydrogenase: mmsA (LA6_002025).
3-Oxopropanoate => Acetyl-CoA. 3-Oxopropanoate + CoA + NADP+ <=> Acetyl-CoA + CO2 + NADPH + H+ (R00706, EC 1.2.1.18). Catalysed by malonate-semialdehyde dehydrogenase (acetylating) / methylmalonate-semialdehyde dehydrogenase: mmsA.
Glycerone phosphate => D-Glyceraldehyde 3-phosphate. D-Glyceraldehyde 3-phosphate <=> Glycerone phosphate (R01015, EC 5.3.1.1). Catalysed by triosephosphate isomerase (TIM): tpiA (LA6_003468).
myo-Inositol 4-phosphate => myo-Inositol. myo-Inositol 4-phosphate + H2O <=> myo-Inositol + Orthophosphate (R01186, EC 3.1.3.25). Catalysed by myo-inositol-1(or 4)-monophosphatase: suhB_1, suhB_2.
1D-chiro-Inositol <=> 1-Keto-D-chiro-inositol. 1D-chiro-Inositol + NAD+ <=> 1-Keto-D-chiro-inositol + NADH + H+ (R09951, EC 1.1.1.369). Catalysed by myo-inositol 2-dehydrogenase / D-chiro-inositol 1-dehydrogenase: idhA_2.
